Protoheme biosynthesis in Massarina eburnea CBS 473.64

Class: Porphyrin-containing compound metabolism. Proteins placed by automatic annotation (unreviewed entries).

Sub-pathway: protoheme from protoporphyrin-IX
Step 1 of 1: protoporphyrin ferrochelatase (EC 4.98.1.1). Genes: P280DRAFT_468672 (A0A6A6S3K9)
  heme b + 2 H(+) = protoporphyrin IX + Fe(2+) [RHEA:22584]
